Pathway: One carbon pool by folate - Erysipelothrix inopinata
KEGG pathway eio00670
Organism: Erysipelothrix inopinata (Prokaryotes > Bacteria > other Bacillota > Erysipelothrix)
Genes are placed on KEGG's reference pathway by orthology. The organism may not use every step.
Class: Metabolism > Metabolism of cofactors and vitamins

## C1-unit interconversion, prokaryotes (module M00140, complete in this genome)
1. Tetrahydrofolate <=> 5,10-Methylenetetrahydrofolate. 5,10-Methylenetetrahydrofolate + Glycine + H2O <=> Tetrahydrofolate + L-Serine (R00945, EC 2.1.2.1). Catalysed by glycine hydroxymethyltransferase: H9L01_02355.
2. 5,10-Methylenetetrahydrofolate <=> 5,10-Methenyltetrahydrofolate. 5,10-Methylenetetrahydrofolate + NADP+ <=> 5,10-Methenyltetrahydrofolate + NADPH (R01220, EC 1.5.1.5). Catalysed by methylenetetrahydrofolate dehydrogenase (NADP+) / methenyltetrahydrofolate cyclohydrolase: H9L01_02560.
3. 5,10-Methenyltetrahydrofolate <=> 10-Formyltetrahydrofolate. 5,10-Methenyltetrahydrofolate + H2O <=> 10-Formyltetrahydrofolate + H+ (R01655, EC 3.5.4.9). Catalysed by methylenetetrahydrofolate dehydrogenase (NADP+) / methenyltetrahydrofolate cyclohydrolase: H9L01_02560.
4. 10-Formyltetrahydrofolate <=> Tetrahydrofolate. Tetrahydrofolate + Formate + ATP <=> ADP + Orthophosphate + 10-Formyltetrahydrofolate (R00943, EC 6.3.4.3). Catalysed by formate--tetrahydrofolate ligase: H9L01_00730.

## Further reactions
* 5,10-Methylenetetrahydrofolate <=> Dihydrofolate. dUMP + 5,10-Methylenetetrahydrofolate <=> Dihydrofolate + dTMP (R02101, EC 2.1.1.45). Catalysed by thymidylate synthase: thyA (H9L01_08805).
* Dihydrofolate <=> Tetrahydrofolate. Tetrahydrofolate + NAD+ <=> Dihydrofolate + NADH + H+ (R00936, EC 1.5.1.3). Catalysed by dihydrofolate reductase: H9L01_08800.
* Dihydrofolate <=> Tetrahydrofolate. Tetrahydrofolate + NADP+ <=> Dihydrofolate + NADPH + H+ (R00939, EC 1.5.1.3). Catalysed by dihydrofolate reductase: H9L01_08800.
* Folinic acid => 5,10-Methenyltetrahydrofolate. ATP + Folinic acid + H+ <=> ADP + Orthophosphate + 5,10-Methenyltetrahydrofolate (R02301, EC 6.3.3.2). Catalysed by 5-formyltetrahydrofolate cyclo-ligase: H9L01_09625.
* 5,10-Methenyltetrahydrofolate => Tetrahydrofolate. 5'-Phosphoribosylglycinamide + 5,10-Methenyltetrahydrofolate + H2O <=> 5'-Phosphoribosyl-N-formylglycinamide + Tetrahydrofolate (R04326, EC 2.1.2.2). Catalysed by phosphoribosylglycinamide formyltransferase 1: H9L01_08105.
* 10-Formyltetrahydrofolate => Tetrahydrofolate. L-Methionyl-tRNA + 10-Formyltetrahydrofolate <=> Tetrahydrofolate + N-Formylmethionyl-tRNA (R03940, EC 2.1.2.9). Catalysed by methionyl-tRNA formyltransferase: H9L01_09760.
* 10-Formyltetrahydrofolate <=> Tetrahydrofolate. 10-Formyltetrahydrofolate + 5'-Phosphoribosylglycinamide <=> Tetrahydrofolate + 5'-Phosphoribosyl-N-formylglycinamide (R04325, EC 2.1.2.2). Catalysed by phosphoribosylglycinamide formyltransferase 1: H9L01_08105.
* 10-Formyltetrahydrofolate <=> Tetrahydrofolate. 10-Formyltetrahydrofolate + 1-(5'-Phosphoribosyl)-5-amino-4-imidazolecarboxamide <=> Tetrahydrofolate + 1-(5'-Phosphoribosyl)-5-formamido-4-imidazolecarboxamide (R04560, EC 2.1.2.3). Catalysed by phosphoribosylaminoimidazolecarboxamide formyltransferase / IMP cyclohydrolase: purH (H9L01_08100).
* Folate => Tetrahydrofolate. Tetrahydrofolate + 2 NAD+ <=> Folate + 2 NADH + 2 H+ (R00937, EC 1.5.1.3). Catalysed by dihydrofolate reductase: H9L01_08800.
* Folate => Tetrahydrofolate. Tetrahydrofolate + 2 NADP+ <=> Folate + 2 NADPH + 2 H+ (R00940, EC 1.5.1.3). Catalysed by dihydrofolate reductase: H9L01_08800.
* Folate <=> Dihydrofolate. Dihydrofolate + NAD+ <=> Folate + NADH + H+ (R02235, EC 1.5.1.3). Catalysed by dihydrofolate reductase: H9L01_08800.
* Folate <=> Dihydrofolate. Dihydrofolate + NADP+ <=> Folate + NADPH + H+ (R02236, EC 1.5.1.3). Catalysed by dihydrofolate reductase: H9L01_08800.

## Modules complete in this genome
* C1-unit interconversion, prokaryotes (M00140)
